Pathway: Styrene degradation - Marinobacter salinus
KEGG pathway msq00643
Organism: Marinobacter salinus (Prokaryotes > Bacteria > other Gammaproteobacteria > Marinobacter)
Derived from the reference map by orthology, which does not show that the pathway is active here.
Class: Metabolism > Xenobiotics biodegradation and metabolism

Reactions
Acrylamide => Acrylic acid. Acrylic acid + Ammonia <=> Acrylamide + H2O (R05551, EC 3.5.1.4). Catalysed by amidase: BKP64_14445, amiE (BKP64_15495), BKP64_02735.
3-Vinylcatechol => 2-Hydroxy-6-oxoocta-2,4,7-trienoate. 3-Vinylcatechol + Oxygen <=> 2-Hydroxy-6-oxoocta-2,4,7-trienoate (R05404, EC 1.13.11.2). Catalysed by catechol 2,3-dioxygenase: BKP64_13865.
2-Hydroxy-6-oxoocta-2,4,7-trienoate => Acrylic acid + 2-Hydroxy-2,4-pentadienoate. 2-Hydroxy-6-oxoocta-2,4,7-trienoate + H2O <=> 2-Hydroxy-2,4-pentadienoate + Acrylic acid (R05362, EC 3.7.1.9). Catalysed by 2-hydroxymuconate-semialdehyde hydrolase: BKP64_13855.
2-Phenylacetamide => Phenylacetic acid. 2-Phenylacetamide + H2O <=> Phenylacetic acid + Ammonia (R02540, EC 3.5.1.4). Catalysed by amidase: BKP64_14445, amiE, BKP64_02735.
